Lipid and atherosclerosis - Monodelphis domestica (gray short-tailed opossum)
KEGG pathway mdo05417
Organism: Monodelphis domestica (gray short-tailed opossum) (Eukaryotes > Animals > Mammals > Didelphimorphia)
Genes are placed on KEGG's reference pathway by orthology. The organism may not use every step.
Class: Human Diseases > Cardiovascular disease

Atherosclerosis is a chronic inflammatory disease marked by a narrowing of the arteries from lipid-rich plaques present within the walls of arterial blood vessels. It represents the root cause of the majority of cardiovascular diseases (CVDs) and their complications, including conditions such as coronary artery disease, myocardial infarction and stroke.  An elevated level of low density lipoprotein (LDL) cholesterol constitutes a major risk factor for genesis of atherosclerosis. LDL can accumulate within the blood vessel wall and undergo modification by oxidation. Oxidized LDL (oxLDL) leads to endothelial dysfunction leading to expression of adhesion molecules and recruitment of monocyte in subendothelial space. The monocytes proliferate, differentiate into macrophages, and take up the lipoproteins, forming cholesterol-engorged "foam cells." With the time, the foam cells die, leaving a 'necrotic core' of crystalline cholesterol and cell debris. Smooth muscle cells proliferate and migrate into the region, laying down a protective cap over the lesion. Lectin-like oxidized low-density lipoprotein receptor-1 (LOX-1), which mediates the recognition and internalization of oxLDL, is involved in all of these events critical in the pathogenesis of atherosclerosis.

Interactions and regulation (reference wiring, genes placed by orthology):
  MMP1 activates RHOA.
  RHOA activates ROCK2.
  ROCK2 inhibits NOS3 by phosphorylation.
  [Protein]-N(epsilon)-(carboxymethyl)lysine/[Protein]-N(epsilon)-(carboxyethyl)lysine/[Protein]-pyrraline activates AGER.
  AGER indirectly activates Hydrogen peroxide/Superoxide.
  AGER indirectly activates the complex of RAC1 + CYBB + CYBA + NCF1 + NCF2 + NCF4.
  The complex of RAC1 + CYBB + CYBA + NCF1 + NCF2 + NCF4 activates Hydrogen peroxide/Superoxide.
  Hydrogen peroxide/Superoxide indirectly activates SRC.
  SRC activates RAC1, CDC42/100009767 [CDC42] and HRAS group (HRAS, KRAS, NRAS, 100022523 [NRAS]).
  SRC indirectly activates JAK2.
  JAK2 activates STAT3 by phosphorylation.
  HRAS group activates MAPK1/MAPK3 and MAPK12 group (MAPK12, MAPK11, MAPK14, MAPK13).
  MAPK12 group indirectly activates NFKB1/RELA.
  NFKB1/RELA represses expression of NOS3 and BCL2.
  NFKB1/RELA activates SELE, SELP, VCAM1, 103093665 [CCL2], IL8, MMP1/MMP3/MMP9, IL1B, IL6 and TNF.
  MAPK1/MAPK3 indirectly activates NFKB1/RELA.
  CDC42/100009767 [CDC42] activates MAP2K4/MAP2K7 and MAP2K3/MAP2K6.
  MAP2K3/MAP2K6 activates MAPK12 group by phosphorylation.
  MAP2K4/MAP2K7 activates MAPK9/MAPK10 by phosphorylation.
  MAPK9/MAPK10 activates FOS/JUN by phosphorylation.
  FOS/JUN induces expression of 103093665 [CCL2] and IL8.
  RAC1 activates MAP2K4/MAP2K7 and MAP2K3/MAP2K6.
  PIK3CA group (PIK3CA, PIK3CB, PIK3CD, PIK3R1, PIK3R2, PIK3R3) activates Phosphatidylinositol-3,4,5-trisphosphate.
  Phosphatidylinositol-3,4,5-trisphosphate activates AKT2/AKT1/AKT3.
  AKT2/AKT1/AKT3 activates BCL2L1 and BCL2.
  AKT2/AKT1/AKT3 activates NOS3 by phosphorylation.
  AKT2/AKT1/AKT3 inhibits BAX and BAD by phosphorylation.
  PRKCA indirectly activates POU2F1/POU2F3.
  POU2F1/POU2F3 induces expression of CD40 and CD40LG.
  POU2F1/POU2F3 represses expression of CYP1A1 group (CYP1A1, 100018958 [CYP2B6], 100031971 [CYP2J], 100031902 [CYP2J], 100031907 [CYP2J], 100031980 [CYP2J], 100031984 [CYP2J], 100031975 [CYP2J], 100031914 [CYP2J], 100031960 [CYP2J]).
  MAPK9/MAPK10 indirectly inhibits SOD2.
  HSPD1 group (HSPD1, HSPA8, HSPA1L, HSPA1A, HSPA2, HSPA4, HSP90AA1, HSP90AB1, HSP90B1, 100015032 [HSPA1_6_8], 100011711 [HSPA1_6_8], 103100712 [HSPA1_6_8], 100032797 [HSPA1_6_8]) activates TLR2.
  TLR2 activates TIRAP.
  NCF1 indirectly activates Hydrogen peroxide/Superoxide.
  LBP binds CD14.
  CD14 activates TLR4.
  TLR4 activates TIRAP and TICAM2.
  TICAM2 activates TICAM1.
  TICAM1 activates the complex of TRAF3 + MIB1/MIB2.
  The complex of TRAF3 + MIB1/MIB2 activates TANK.
  TANK activates IKBKE.
  IKBKE activates IRF3 by phosphorylation.
  IRF3 induces expression of IFN7 group (IFN7, IFN3, IFN4, IFN2, IFNB1, 100021419 [IFNA], 100021467 [IFNA], 100021368 [IFNA]).
  LY96 binds TLR4.
  TRAF6 activates the complex of MAP3K7 + TAB1 + TAB2.
  MAP3K7 activates CHUK/IKBKB/IKBKG, MAP2K3/MAP2K6 and MAP2K4/MAP2K7 by phosphorylation.
  CHUK/IKBKB/IKBKG phosphorylates NFKBIA.
  NFKB1/RELA induces expression of SELE, SELP, VCAM1, 103093665 [CCL2], IL8, MMP1/MMP3/MMP9, IL1B, IL6 and TNF.
  CD36 binds LYN.
  LYN activates PTK2 and VAV3/VAV2/VAV1.
  VAV3/VAV2/VAV1 activates RAC1.
  RAC1 activates the complex of CYBB + CYBA + NCF1 + NCF2 + NCF4.
  The complex of PPARG + RXRA/RXRB/RXRG induces expression of CD36 and PPARG.
  TLR2/TLR4/TLR6 activates TIRAP.
  TLR2/TLR4/TLR6 indirectly activates MAPK1/MAPK3.
  MAPK1/MAPK3 indirectly activates RAP1A/RAP1B.
  RAP1A/RAP1B activates RAC1.
  CYBA activates Hydrogen peroxide/Superoxide.
  Hydrogen peroxide/Superoxide indirectly activates NFKB1/RELA.
  NFKB1/RELA induces expression of CCL5, 103100967 [CCL3]/103101147 [CCL3]/100022317 [CCL3], CXCL1, IL12A/IL12B and 103102395 [IL18]/103101367 [IL18]/103101192 [IL18].
  Calcium cation activates CAMK2D group (CAMK2D, CAMK2G, CAMK2B, CAMK2A).
  CAMK2D group indirectly activates Hydrogen peroxide.
  TRAF6 activates the complex of MAP3K7 + TAB1 + TAB2.
  The complex of MAP3K7 + TAB1 + TAB2 activates CHUK/IKBKB/IKBKG by phosphorylation.
  NFKBIA dissociates from NFKB1/RELA.
  HSPA5 inhibits ATF6, EIF2AK3 and ERN1.
  ERN1 activates TRAF2.
  TRAF2 activates MAP3K7, MAP3K5 and XBP1.
  MAP3K5 activates MAPK9/MAPK10 by phosphorylation.
  MAP3K7 indirectly activates NFKB1/RELA.
  EIF2AK3 activates EIF2S1.
  EIF2S1 activates ATF4.
  ERO1A indirectly activates ITPR1.
  100016983 [PYCARD] binds 100032596 [CASP1]/100032610 [CASP1]/100032592 [CASP1].
  100032596 [CASP1]/100032610 [CASP1]/100032592 [CASP1] activates 100032596 [CASP1]/100032610 [CASP1]/100032592 [CASP1].
  100032596 [CASP1]/100032610 [CASP1]/100032592 [CASP1] activates IL1B and 103102395 [IL18]/103101367 [IL18]/103101192 [IL18].
  TNFSF10 activates TNFRSF10A.
  TNFRSF10A indirectly activates CASP18/CASP8.
  CASP18/CASP8 activates BID, CASP6/100019753 [CASP6], CASP3/654275 [CASP3] and CASP7.
  VLDLR activates PIK3CA group.
  Phosphatidylinositol-3,4,5-trisphosphate activates PDPK1 and PLCB4 group (PLCB4, PLCB1, PLCB2, PLCB3, PLCG1).
  PLCB4 group activates D-myo-Inositol 1,4,5-trisphosphate.
  PDPK1 activates AKT2/AKT1/AKT3.
  AKT2/AKT1/AKT3 inhibits GSK3B by phosphorylation.
  GSK3B inhibits NFATC1/NFATC3/NFATC2 by phosphorylation.
  Calcium cation binds CALM3 group (CALM3, CALM1, CALM2, CALML4, 100015722 [CALM], 100022649 [CALM]).
  CALM3 group activates PPP3CA group (PPP3CA, PPP3CB, PPP3CC, PPP3R1).
  PPP3CA group activates NFATC1/NFATC3/NFATC2 by dephosphorylation.
  TNF activates TNFRSF1A.
  TNFRSF1A indirectly activates CASP18/CASP8.
  BCL2 inhibits BAX.
  CYCS/100026811 [CYC] activates CASP9.
  CYCS/100026811 [CYC] binds APAF1.
  CASP9 activates CASP6/100019753 [CASP6], CASP3/654275 [CASP3] and CASP7.

Genes:
  APOB (554179): apolipoprotein B [K14462]
  APOA4 (100031679): apolipoprotein A4 [K08760]
  APOA1 (100031668): apolipoprotein A1 [K08757]
  LDLR (654363): low density lipoprotein receptor [K12473]
  MMP1 (100012472): interstitial collagenase [K01388; EC 3.4.24.7]
  RHOA (100021110): ras homolog family member [K04513]
  ROCK2 (100032706): Rho associated coiled-coil containing protein kinase 2 [K17388; EC 2.7.11.39]
  NOS3 (100018035): nitric oxide synthase 3 [K13242; EC 1.14.13.39]
  PIK3CA (100010412): phosphatidylinositol-4,5-bisphosphate 3-kinase catalytic subunit alpha [K00922; EC 2.7.1.153]
  PIK3CB (100017332): phosphatidylinositol-4,5-bisphosphate 3-kinase catalytic subunit beta [K00922; EC 2.7.1.153]
  PIK3CD (100024769): phosphatidylinositol-4,5-bisphosphate 3-kinase catalytic subunit delta [K00922; EC 2.7.1.153]
  PIK3R1 (100019317): phosphoinositide-3-kinase regulatory subunit 1 [K02649]
  PIK3R2 (100032726): phosphoinositide-3-kinase regulatory subunit 2 [K02649]
  PIK3R3 (100616957): phosphoinositide-3-kinase regulatory subunit 3 [K02649]
  AKT2 (100014564): AKT serine/threonine kinase 2 [K04456; EC 2.7.11.1]
  AKT1 (100019947): AKT serine/threonine kinase 1 [K04456; EC 2.7.11.1]
  AKT3 (100027373): AKT serine/threonine kinase 3 [K04456; EC 2.7.11.1]
  BAX (100030412): BCL2 associated X, apoptosis regulator [K02159]
  BAD (100031246): BCL2 associated agonist of cell death [K02158]
  BCL2L1 (100010654): BCL2 like 1 [K04570]
  BCL2 (100016570): BCL2, apoptosis regulator [K02161]
  MAPK9 (100028089): mitogen-activated protein kinase 9 [K04440; EC 2.7.11.24]
  MAPK10 (100618895): mitogen-activated protein kinase 10 [K04440; EC 2.7.11.24]
  SOD2 (100032426): superoxide dismutase 2 [K04564; EC 1.15.1.1]
  PRKCA (100024674): protein kinase [K02677; EC 2.7.11.13]
  POU2F1 (100618168): POU class 2 homeobox 1 [K09364]
  POU2F3 (100030936): POU class 2 homeobox 3 [K09364]
  CD40 (100022240): CD40 molecule [K03160]
  CD40LG (100010217): CD40 ligand [K03161]
  CYP1A1 (100029871): cytochrome P450 1A1 [K07408; EC 1.14.14.1]
  100018958: cytochrome P450 2B6-like [K17709; EC 1.14.14.-]
  100031971: cytochrome P450 2J2-like [K07418; EC 1.14.14.1, 1.14.14.73, 1.14.14.74, 1.14.14.75]
  100031902: cytochrome P450 2J2-like [K07418; EC 1.14.14.1, 1.14.14.73, 1.14.14.74, 1.14.14.75]
  100031907: cytochrome P450 2J1-like [K07418; EC 1.14.14.1, 1.14.14.73, 1.14.14.74, 1.14.14.75]
  100031980: cytochrome P450 2J2-like [K07418; EC 1.14.14.1, 1.14.14.73, 1.14.14.74, 1.14.14.75]
  100031984: cytochrome P450 2J2-like [K07418; EC 1.14.14.1, 1.14.14.73, 1.14.14.74, 1.14.14.75]
  100031975: cytochrome P450 2J2-like [K07418; EC 1.14.14.1, 1.14.14.73, 1.14.14.74, 1.14.14.75]
  100031914: cytochrome P450 2J2-like [K07418; EC 1.14.14.1, 1.14.14.73, 1.14.14.74, 1.14.14.75]
  100031960: cytochrome P450 2J2-like [K07418; EC 1.14.14.1, 1.14.14.73, 1.14.14.74, 1.14.14.75]
  AGER (100024116): advanced glycosylation end-product specific receptor [K19722]
  CYBB (100017914): cytochrome b-245 heavy chain [K21421; EC 1.-.-.-]
  NCF1 (100014144): neutrophil cytosolic factor 1 [K08011]
  CYBA (100026086): uncharacterized LOC100026086 [K08009]
  NCF2 (100024184): neutrophil cytosolic factor 2 [K08010]
  NCF4 (100025111): neutrophil cytosolic factor 4 [K08012]
  RAC1 (100026992): ras-related C3 botulinum toxin substrate 1 (rho family, small GTP binding protein Rac1) [K04392]
  SRC (100029391): SRC proto-oncogene, non-receptor tyrosine kinase [K05704; EC 2.7.10.2]
  JAK2 (100017930): Janus kinase 2 [K04447; EC 2.7.10.2]
  STAT3 (100011382): signal transducer and activator of transcription 3 [K04692]
  CDC42 (100023099): cell division cycle 42 [K04393]
  100009767: cell division control protein 42 homolog [K04393]
  MAP2K4 (100019828): mitogen-activated protein kinase kinase 4 [K04430; EC 2.7.12.2]
  MAP2K7 (100026752): mitogen-activated protein kinase kinase 7 [K04431; EC 2.7.12.2]
  FOS (100018285): Fos proto-oncogene, AP-1 transcription factor subunit [K04379]
  JUN (100018774): Jun proto-oncogene, AP-1 transcription factor subunit [K04448]
  103093665: C-C motif chemokine 2-like [K14624]
  IL8 (100023722): interleukin-8 [K10030]
  MAP2K3 (100016872): mitogen-activated protein kinase kinase 3 [K04432; EC 2.7.12.2]
  MAP2K6 (100029049): mitogen-activated protein kinase kinase 6 [K04433; EC 2.7.12.2]
  MAPK12 (100010279): mitogen-activated protein kinase 12 [K04441; EC 2.7.11.24]
  MAPK11 (100010891): mitogen-activated protein kinase 11 [K04441; EC 2.7.11.24]
  MAPK14 (100026324): mitogen-activated protein kinase 14 [K04441; EC 2.7.11.24]
  MAPK13 (100028821): mitogen-activated protein kinase 13 [K04441; EC 2.7.11.24]
  HRAS (100032921): HRas proto-oncogene, GTPase [K02833]
  KRAS (554186): KRAS proto-oncogene, GTPase [K07827]
  NRAS (554197): neuroblastoma RAS viral oncogene homolog [K07828]
  100022523: GTPase NRas-like [K07828]
  MAPK1 (100028096): mitogen-activated protein kinase 1 [K04371; EC 2.7.11.24]
  MAPK3 (100012916): mitogen-activated protein kinase 3 [K04371; EC 2.7.11.24]
  RELA (100030053): RELA proto-oncogene, NF-kB subunit [K04735]
  NFKB1 (100014446): nuclear factor kappa [K02580]
  SELE (100019509): selectin E [K06494]
  SELP (100019433): selectin P [K06496]
  VCAM1 (100032965): vascular cell adhesion molecule 1 [K06527]
  MMP3 (100011059): stromelysin-1 [K01394; EC 3.4.24.17]
  MMP9 (100022144): matrix metallopeptidase 9 [K01403; EC 3.4.24.35]
  IL1B (100026024): interleukin 1 beta [K04519]
  IL6 (103104339): interleukin 6 [K05405]
  TNF (100023069): tumor necrosis factor [K03156]
  HSPD1 (100022262): heat shock protein family [K04077; EC 5.6.1.7]
  HSPA8 (100030633): heat shock protein family [K03283]
  HSPA1L (100023576): heat shock 70 kDa protein 1-like [K03283]
  HSPA1A (100023597): heat shock 70 kDa protein 1 [K03283]
  100015032: heat shock 70 kDa protein 6-like [K03283]
  100011711: heat shock 70 kDa protein 6-like [K03283]
  103100712: heat shock cognate 71 kDa protein-like [K03283]
  100032797: heat shock protein SSC1, mitochondrial-like [K03283]
  HSPA2 (100022532): heat shock protein family A (Hsp70) member 2 [K26598]
  HSPA4 (100015971): heat shock protein family A (Hsp70) member 4 [K09489]
  HSP90AA1 (100017761): heat shock protein 90 alpha family class [K04079]
  HSP90AB1 (100013102): heat shock protein 90 alpha family class [K04079]
  HSP90B1 (100014854): heat shock protein 90 beta family member 1 [K09487]
  TLR2 (100024558): toll like receptor 2 [K10159]
  LBP (100032863): lipopolysaccharide-binding protein [K05399]
  CD14 (100026364): CD14 molecule [K04391]
  LY96 (100027990): lymphocyte antigen 96 [K05400]
  TLR4 (100014467): toll like receptor 4 [K10160]
  TIRAP (100019477): TIR domain containing adaptor protein [K05403]
  IRAK4 (100019202): interleukin 1 receptor associated kinase 4 [K04733; EC 2.7.11.1]
  IRAK1 (100029477): interleukin 1 receptor associated kinase 1 [K04730; EC 2.7.11.1]
  TRAF6 (100010055): TNF receptor associated factor 6 [K03175; EC 2.3.2.27]
  TAB1 (100012432): TGF-beta activated kinase 1 (MAP3K7) binding protein 1 [K04403]
  TAB2 (100026855): TGF-beta activated kinase 1/MAP3K7 binding protein 2 [K04404]
  MAP3K7 (100019975): mitogen-activated protein kinase kinase kinase 7 [K04427; EC 2.7.11.25]
  CHUK (100027952): conserved helix-loop-helix ubiquitous kinase [K04467; EC 2.7.11.10]
  IKBKB (100033031): inhibitor of nuclear factor kappa [K07209; EC 2.7.11.10]
  IKBKG (100022918): inhibitor of nuclear factor kappa [K07210]
  NFKBIA (100011769): NFKB inhibitor alpha [K04734]
  TICAM2 (100029323): toll like receptor adaptor molecule 2 [K05409]
  TICAM1 (100023610): toll like receptor adaptor molecule 1 [K05842]
  TRAF3 (100017361): TNF receptor associated factor 3 [K03174]
  MIB1 (100011183): mindbomb E3 ubiquitin protein ligase 1 [K10645; EC 2.3.2.27]
  MIB2 (100012507): mindbomb E3 ubiquitin protein ligase 2 [K10645; EC 2.3.2.27]
  TANK (100022154): TRAF family member associated NFKB activator [K12650]
  IKBKE (100019578): inhibitor of nuclear factor kappa B kinase subunit epsilon [K07211; EC 2.7.11.10]
  IRF3 (100030239): interferon regulatory factor 3 [K05411]
  IFN7 (100021311): type I interferon 7 [K05414]
  100021419: interferon tau-2-like [K05414]
  100021467: interferon alpha-16-like [K05414]
  IFN3 (100021290): type I interferon 3 [K05414]
  IFN4 (100021340): type I interferon 4 [K05414]
  100021368: interferon tau-2-like [K05414]
  IFN2 (100021487): type I interferon 2 [K05414]
  IFNB1 (100021258): interferon beta [K05415]
  CD36 (100012876): CD36 molecule [K06259]
  PPARG (100025091): peroxisome proliferator activated receptor gamma [K08530]
  RXRA (100019466): retinoid X receptor alpha [K08524]
  RXRB (100027006): retinoid X receptor beta [K08525]
  RXRG (100016615): retinoid X receptor gamma [K08526]
  LYN (100616821): LYN proto-oncogene, Src family tyrosine kinase [K05854; EC 2.7.10.2]
  PTK2 (100027188): protein tyrosine kinase 2 [K05725; EC 2.7.10.2]
  VAV3 (100029844): vav guanine nucleotide exchange factor 3 [K05730]
  VAV2 (100015350): guanine nucleotide exchange factor VAV2 [K05730]
  VAV1 (100020150): vav guanine nucleotide exchange factor 1 [K05730]
  TLR6 (100617999): toll like receptor 6 [K10169]
  RAP1A (100033128): RAP1A, member of RAS oncogene family [K04353]
  RAP1B (100014092): RAP1B, member of RAS oncogene family [K07836]
  CCL5 (100021011): C-C motif chemokine ligand 5 [K12499]
  103100967: C-C motif chemokine 5-like [K05408]
  103101147: C-C motif chemokine 3-like [K05408]
  100022317: C-C motif chemokine 3-like 1 [K05408]
  CXCL1 (100023783): growth-regulated alpha protein [K05505]
  IL12A (100018516): interleukin 12A [K05406]
  IL12B (100030276): interleukin 12B [K05425]
  103102395: interleukin 18 [K05482]
  103101367: interleukin 18 [K05482]
  103101192: interleukin 18 [K05482]
  HSPA5 (100015941): heat shock protein family [K09490; EC 5.6.1.10]
  ATF6 (100015495): activating transcription factor 6 [K09054]
  ERO1A (100015490): endoplasmic reticulum oxidoreductase 1 alpha [K10950; EC 1.8.4.-]
  ITPR1 (100013305): inositol 1,4,5-trisphosphate receptor type 1 [K04958]
  CAMK2D (100011784): calcium/calmodulin dependent protein kinase II delta [K04515; EC 2.7.11.17]
  CAMK2G (100010898): calcium/calmodulin dependent protein kinase II gamma [K04515; EC 2.7.11.17]
  CAMK2B (100024521): calcium/calmodulin dependent protein kinase II beta [K04515; EC 2.7.11.17]
  CAMK2A (100028973): calcium/calmodulin dependent protein kinase II alpha [K04515; EC 2.7.11.17]
  EIF2AK3 (100029557): eukaryotic translation initiation factor 2 alpha kinase 3 [K08860; EC 2.7.11.1]
  EIF2S1 (100023094): eukaryotic translation initiation factor 2 subunit alpha [K03237]
  ATF4 (100012224): activating transcription factor 4 [K04374]
  ERN1 (100026418): endoplasmic reticulum to nucleus signaling 1 [K08852; EC 2.7.11.1, 3.1.26.-]
  TRAF2 (100017243): TNF receptor associated factor 2 [K03173; EC 2.3.2.27]
  MAP3K5 (100031527): mitogen-activated protein kinase kinase kinase 5 [K04426; EC 2.7.11.25]
  XBP1 (100030619): X-box binding protein 1 [K09027]
  ABCA1 (100013781): ATP binding cassette subfamily [K05641]
  ABCG1 (100014129): ATP binding cassette subfamily G member 1 [K05679]
  NFE2L2 (100026605): nuclear factor, erythroid 2 like 2 [K05638]
  100016983: apoptosis-associated speck-like protein containing a CARD [K12799]
  100032596: caspase-1-like [K01370; EC 3.4.22.36]
  100032610: caspase-1-like [K01370; EC 3.4.22.36]
  100032592: caspase-1-like [K01370; EC 3.4.22.36]
  VLDLR (100022696): very low density lipoprotein receptor [K20053]
  PDPK1 (100018830): 3-phosphoinositide-dependent protein kinase 1 [K06276; EC 2.7.11.1]
  GSK3B (100012447): glycogen synthase kinase 3 beta [K03083; EC 2.7.11.26]
  NFATC1 (100023153): nuclear factor of activated T-cells 1 [K04446]
  NFATC2 (100028435): nuclear factor of activated T-cells 2 [K17332]
  NFATC3 (100021991): nuclear factor of activated T-cells 3 [K04446, K17333]
  PLCB4 (100033281): phospholipase [K05858; EC 3.1.4.11]
  PLCB1 (100031660): phospholipase [K05858; EC 3.1.4.11]
  PLCB2 (100031869): phospholipase [K05858; EC 3.1.4.11]
  PLCB3 (100031263): phospholipase [K05858; EC 3.1.4.11]
  PLCG1 (100032696): phospholipase [K01116; EC 3.1.4.11]
  CALM3 (100021688): calmodulin 3 [K02183]
  CALM1 (100018191): calmodulin 1 [K02183]
  CALM2 (100032171): calmodulin 2 [K02183]
  CALML4 (100025795): calmodulin like 4 [K02183]
  100015722: calmodulin-alpha-like [K02183]
  100022649: calmodulin-alpha-like [K02183]
  PPP3CA (100014900): protein phosphatase 3 catalytic subunit alpha [K04348; EC 3.1.3.16]
  PPP3CB (100011077): protein phosphatase 3 catalytic subunit beta [K04348; EC 3.1.3.16]
  PPP3CC (100033104): protein phosphatase 3 catalytic subunit gamma [K04348; EC 3.1.3.16]
  PPP3R1 (100033302): protein phosphatase 3 regulatory subunit B, alpha [K06268]
  TNFSF10 (100010299): tumor necrosis factor superfamily member 10 [K04721]
  TNFRSF10A (103100524): tumor necrosis factor receptor superfamily member 10A [K04722]
  TNFRSF1A (103104450): TNF receptor superfamily member 1A [K03158]
  CASP18 (100017025): caspase-18 [K04398; EC 3.4.22.61]
  CASP8 (100617599): caspase-8 [K04398; EC 3.4.22.61]
  BID (100021895): BH3 interacting domain death agonist [K04726]
  CYCS (100010620): cytochrome c [K08738]
  100026811: cytochrome c, testis-specific-like [K08738]
  APAF1 (100013051): apoptotic peptidase activating factor 1 [K02084]
  CASP9 (100027338): caspase 9 [K04399; EC 3.4.22.62]
  CASP6 (100009858): caspase 6 [K04396; EC 3.4.22.59]
  100019753: caspase-6-like [K04396; EC 3.4.22.59]
  CASP3 (654273): caspase 3 [K02187; EC 3.4.22.56]
  654275: caspase-3-like protein 2 [K02187; EC 3.4.22.56]
  CASP7 (100027500): caspase 7 [K04397; EC 3.4.22.60]
  TP53 (497248): tumor protein p53 [K04451]

Compounds on the reference map, across all species:
Hydrogen peroxide; Calcium cation; Cholesterol; Lipopolysaccharide; Triacylglycerol; Superoxide; Phospholipid; D-myo-Inositol 1,4,5-trisphosphate; Cholesterol ester; Phosphatidylinositol-3,4,5-trisphosphate; [Protein]-N(epsilon)-(carboxymethyl)lysine; [Protein]-N(epsilon)-(carboxyethyl)lysine; [Protein]-pyrraline; [Protein]-pentosidine

Related pathways:
  Calcium signaling pathway; p53 signaling pathway; Protein processing in endoplasmic reticulum; PI3K-Akt signaling pathway; Apoptosis; Toll-like receptor signaling pathway; NOD-like receptor signaling pathway; TNF signaling pathway; Leukocyte transendothelial migration; Fat digestion and absorption; Cholesterol metabolism; Fluid shear stress and atherosclerosis
